EMBL GEMs Zunongwangia mangrovi DSM 24499: Transport, Outer Membrane
Organism: Zunongwangia mangrovi DSM 24499
22 reactions and 9 genes.
The model file names no subsystems; reactions are grouped by the subsystem or pathway that their identifiers have in BiGG, VMH, KEGG or MetaCyc, so a group may be only a fragment of its pathway.

- 3-Methylbutanoic acid [extracellular space] <=> 3-Methylbutanoic acid [periplasm]. 3-methylbutanoic acid transport via diffusion (extracellular to periplasm), encoded by WP_092539704.1 or WP_092540038.1.
- 3-Oxoadipate [extracellular space] <=> 3-Oxoadipate [periplasm]. 3OXOADPt LPAREN ex RPAREN, no gene assigned.
- Aerobactin minus Fe3 [periplasm] + H+ [periplasm] => H+ [cytosol] + Aerobactin minus Fe3 [extracellular space]. Aerobactin secretion (to extracellular), no gene assigned.
- Aerobactin [extracellular space] + H+ [periplasm] => H+ [cytosol] + Aerobactin [periplasm]. Aerobactin transport via ton system (extracellular), no gene assigned.
- Arsenate [extracellular space] <=> Arsenate [periplasm]. Arsenate transporter (extracellular to periplasm), encoded by WP_092539704.1 or WP_092540038.1.
- Choline sulfate [extracellular space] <=> Choline sulfate [periplasm]. CHOLS LPAREN ex RPAREN, encoded by WP_092541163.1.
- Dodecanoate (n-C12:0) [extracellular space] => Dodecanoate (n-C12:0) [periplasm]. Fatty acid (dodecanoate) transport via facilitated irreversible diffusion (extracellular to periplasm), encoded by WP_092539416.1.
- Fe-enterobactin [extracellular space] + H+ [periplasm] => H+ [cytosol] + Fe-enterobactin [periplasm]. Fe-enterobactin transport via ton system (extracellular), no gene assigned.
- Guanine [extracellular space] <=> Guanine [periplasm]. Guanine transport via diffusion (extracellular to periplasm), encoded by WP_092539704.1 or WP_092540038.1.
- Hexadecanoate (n-C16:0) [extracellular space] => Hexadecanoate (n-C16:0) [periplasm]. Hexadecanoate transport via facilitated irreversible diffusion (extracellular to periplasm), encoded by WP_092539416.1.
- Hexadecenoate (n-C16:1) [extracellular space] => Hexadecenoate (n-C16:1) [periplasm]. Hexadecenoate transport via facilitated irreversible diffusion (extracellular to periplasm), encoded by WP_092539416.1.
- KDO(2)-lipid IV(A) [periplasm] => KDO(2)-lipid IV(A) [extracellular space]. KDO(2)-lipid IV A transport via vector (periplasm to extracellular), no gene assigned.
- Octadecanoate (n-C18:0) [extracellular space] => Octadecanoate (n-C18:0) [periplasm]. Octadecanoate transport via facilitated irreversible diffusion (extracellular to periplasm), encoded by WP_092539416.1.
- Octadecenoate (n-C18:1) [extracellular space] => Octadecenoate (n-C18:1) [periplasm]. Octadecenoate (n-C18:1) transport via facilitated irreversible diffusion (extracellular to periplasm), encoded by WP_092539416.1.
- Oxalate [extracellular space] <=> Oxalate [periplasm]. Oxalate:Formate antiporter (extracellular to periplasm), encoded by WP_092539704.1 or WP_092540038.1.
- Toluene [extracellular space] <=> Toluene [periplasm]. Toluene  outer membrane porin transport, encoded by WP_092539704.1 or WP_092540038.1.
- Tetradecanoate (n-C14:0) [extracellular space] => Tetradecanoate (n-C14:0) [periplasm]. Tetradecanoate transport via facilitated irreversible diffusion (extracellular to periplasm), encoded by WP_092539416.1.
- Tetradecenoate (n-C14:1) [extracellular space] => Tetradecenoate (n-C14:1) [periplasm]. Tetradecenoate transport via facilitated irreversible diffusion (extracellular to periplasm), encoded by WP_092539416.1.
- Novobiocin [extracellular space] <=> Novobiocin [periplasm]. Novobiocin transport via diffusion (extracellular to periplasm), spontaneous (no gene).
- H+ [periplasm] + Novobiocin [periplasm] => H+ [cytosol] + Novobiocin [extracellular space]. Novobiocin transport via TolC system, encoded by (WP_092539684.1 and WP_092539685.1 and WP_092539757.1) or (WP_092539685.1 and WP_092539757.1 and WP_092540645.1) or (WP_092539685.1 and WP_092540274.1 and WP_092540645.1).
- Rifampin [extracellular space] <=> Rifampin [periplasm]. Rifampin transport via diffusion (extracellular to periplasm), spontaneous (no gene).
- H+ [periplasm] + Rifampin [periplasm] => H+ [cytosol] + Rifampin [extracellular space]. Rifampin transport via TolC system, encoded by (WP_092539684.1 and WP_092539685.1 and WP_092539757.1) or (WP_092539685.1 and WP_092539757.1 and WP_092540645.1) or (WP_092539685.1 and WP_092540274.1 and WP_092540645.1).

Genes: WP_092539704.1, WP_092540038.1, WP_092541163.1, WP_092539416.1, WP_092539684.1, WP_092539685.1, WP_092539757.1, WP_092540645.1, WP_092540274.1